Organism: Avena sativa

Inferred computationally, by protein orthology, from the curated rice pathway; names of forms and residue numbers follow that pathway's proteins.

Steps, following the curated links (steps without a link are placed after those that make their inputs):

1. glutamate 5-kinase
L-Glu + ATP → L-glutamate-5-phosphate + ADP
Takes place in: cytosol
Catalyst: Homologues of Glutamate 5-kinase/Glutamate-5-semialdehyde dehydrogenase (LOC_OS05G38150), glutamate 5-kinase activity (EC 2.7.2.11)
Where:
  L-Glu = L-glutamate(1-)
  L-glutamate-5-phosphate = L-gamma-glutamyl phosphate
  Homologues of Glutamate 5-kinase/Glutamate-5-semialdehyde dehydrogenase (LOC_OS05G38150) = any of AVESA.00001b.r3.1Ag0001512, AVESA.00001b.r3.1Ag0003030, AVESA.00001b.r3.1Dg0001529
Follows, from another pathway: Glutaminase
Followed by: step 2

2. glutamate-5-semialdehyde dehydrogenase
L-glutamate-5-phosphate + NADPH + H+ → L-Glu5S + Pi + NADP+
Takes place in: cytosol
Catalyst: Homologues of Glutamate 5-kinase/Glutamate-5-semialdehyde dehydrogenase (LOC_OS05G38150), glutamate-5-semialdehyde dehydrogenase (NADP+) activity (EC 1.2.1.41)
Where:
  L-Glu5S = L-glutamic 5-semialdehyde zwitterion
Leads on, in another pathway, to: ornithine aminotransferase; ornithine aminotransferase (L-glutamate-5-semialdehyde to L-ornithine)

3. pyrroline-5-carboxylate reductase
1PYR-5COOH + NAD(P)H + H+ → L-Pro + NAD(P)+
Takes place in: cytosol
Catalyst: Homologues of pyrroline-5-carboxylate reductase (LOC_OS01G71990.1), pyrroline-5-carboxylate reductase activity (EC 1.5.1.2)
Where:
  1PYR-5COOH = (S)-1-pyrroline-5-carboxylate
  NAD(P)H = any of NADH, NADPH
  L-Pro = L-proline zwitterion
  NAD(P)+ = any of NAD+, NADP+
  Homologues of pyrroline-5-carboxylate reductase (LOC_OS01G71990.1) = any of AVESA.00001b.r3.5Cg0000487, AVESA.00001b.r3.4Ag0003604, AVESA.00001b.r3.4Dg0003723, AVESA.00001b.r3.4Dg0003134

Participating genes (7): AVESA.00001b.r3.1Ag0001512, AVESA.00001b.r3.1Ag0003030, AVESA.00001b.r3.1Dg0001529, AVESA.00001b.r3.4Ag0003604, AVESA.00001b.r3.4Dg0003134, AVESA.00001b.r3.4Dg0003723, AVESA.00001b.r3.5Cg0000487

Pathway: Proline biosynthesis I
Plant Reactome R-ASA-1119631; GO: L-proline biosynthetic process (GO:0055129)

Parent pathway: Amino acid biosynthesis